Organism: Daucus carota subsp. Sativus
Source: CarrotCyc enzyme list, placed on PMN pathways by enzyme name (computationally predicted pathway/genome database)

Reactions in order:
1. H+ + ent-kaurene + dioxygen + NADPH => H2O + NADP+ + ent-kaurenol (EC 1.14.13.78)
   enzyme: ent-kaur-16-ene oxidase, encoded by DCAR_019489, DCAR_019485, DCAR_020943, DCAR_020942, DCAR_019486, DCAR_020941
2. ent-kaurenol + NADPH + H+ + dioxygen => ent-kaurenal + NADP+ + 2 H2O (EC 1.14.13.78)
   enzyme: ent-kaurenol 19-dehydrogenase, encoded by DCAR_019489, DCAR_019485, DCAR_020943, DCAR_020942, DCAR_019486, DCAR_020941
3. ent-kaurenal + NADPH + dioxygen => ent-kaur-16-en-19-oate + NADP+ + H2O (EC 1.14.13.78)
   enzyme: ent-kaurenal 19-hydroxylase, encoded by DCAR_019489, DCAR_019485, DCAR_020943, DCAR_020942, DCAR_019486, DCAR_020941
4. ent-kaur-16-en-19-oate + a reduced [NADPH-hemoprotein reductase] + dioxygen => steviol + an oxidized [NADPH-hemoprotein reductase] + H2O (EC 1.14.14.M48)
   no enzyme is linked to this step in the database

Genes (6): DCAR_019489, DCAR_019485, DCAR_020943, DCAR_020942, DCAR_019486, DCAR_020941

This is the pathway steviol biosynthesis

Identifier: PWY-7070
Pathway class: Diterpenoid Biosynthesis
Linked pathways: steviol -> steviol glucoside biosynthesis (rebaudioside A biosynthesis); ent-kaur-16-en-19-oate -> GA12 biosynthesis
Expected taxonomic range: Spermatophyta
Expected taxonomic range: Spermatophyta
References: PMID 19000919, 19131254, 18329674, 8806729, 14561506, 17397883

Summary (from the reference record of this pathway):
The diterpenoid steviol is the aglycone precursor of the sweet principles in Stevia rebaudiana representing the entry compound to the steviol glucoside biosynthesis. Steviol has been reported to show promise as cancer preventive agent in various in vitro anticancer tests [PMID 19131254], offer therapeuthic benefits through anti-inflammatory and immunomodulatory actions [PMID 19000919] and is involved in the regulation of plant growth processes [PMID 18329674] but is generally considered less efficient than the corresponding glucosides (see steviol glucoside biosynthesis (rebaudioside A biosynthesis)). The steviol biosynthesis shares at least four steps with the biosynthesis of the diterpenoid plant hormone gibberellin A12 (see GA12 biosynthesis). Therefore, the C-13 hydroxylation of ent-kaur-16-en-19-oate is not only the first committed step towards the formation of the various steviol glucosides by a number of glucosyltransferases but also an important divergence point away from the gibberellin biosynthesis. There has been some controversy with regard to the characterization of the ent-kaurenoic acid 13-hydroxylase. The enzyme was reported to have been purified to homogeneity from the stroma of Stevia rebaudiana and shown to catalyze the formation of steviol from ent-kaurenoic acid [PMID 8806729]. However, other authors, e.g. [PMID 14561506] [PMID 17397883] have argued that the nature of the reported enzyme is inconsistent with other oxidases in the pathway with regard to cell localization and that the reported N-terminal sequence used in other laboratories failed in cloning the gene or gene fragments. Instead a patent was filed from the above mentioned authors (Brandle, J., Richman, A.) that reported various genes with kaurenoic acid 13-hydroxylase activity. More research is needed to clarify the question whether or not one and/or the other of the reported genes and enzymes represent the kaurenoic acid 13-hydroxylase in question.
